Protein translocation > chloroplast > thylakoid membrane SRP insertion system > stromal sorting factor (STIC2)
Oryza sativa Japonica Group, MapMan bin assignment (MapMan store resource 541)

Identifier: 23.1.7.2
Parent bin: Protein translocation > chloroplast > thylakoid membrane SRP insertion system

Genes assigned to this bin (1):
- LOC4328507 (nucleoid-associated protein At2g24020, chloroplastic)
